Multi-process regulation > Programmed Cell Death (PCD) system > vacuole-mediated cell death > metacaspase-like regulator (MCP2)
Chenopodium quinoa, MapMan bin assignment (MapMan store resource 546)

Identifier: 27.2.11.3
Parent bin: Multi-process regulation > Programmed Cell Death (PCD) system > vacuole-mediated cell death

Genes assigned to this bin (5):
aur62028968-ra, aur62020974-ra, aur62043198-ra, aur62025205-ra, aur62043201-ra
